A KEGG organism pathway
Organism: Alteromonas sp. Mac2 (Prokaryotes > Bacteria > other Gammaproteobacteria > Alteromonas)
The steps and any description are KEGG's general ones. This genome's genes are matched to them by orthology.

[Reaction sequence 1 (genes listed for only part of it)]
1) Sulfur-carrier protein => Adenylyl-[sulfur-carrier protein]. Sulfur-carrier protein + ATP <=> Adenylyl-[sulfur-carrier protein] + Diphosphate (R07459, EC 2.7.7.73). Catalysed by sulfur carrier protein ThiS adenylyltransferase: AV940_00710.
2) Adenylyl-[sulfur-carrier protein] => Thiocarboxy-[sulfur-carrier protein]. Reaction R07461. No gene is listed for this step.
3) New starting compound: L-Tyrosine => Iminoglycine. L-Tyrosine + S-Adenosyl-L-methionine + Reduced acceptor <=> Iminoglycine + 4-Cresol + 5'-Deoxyadenosine + L-Methionine + Acceptor (R10246, EC 4.1.99.19). Catalysed by 2-iminoacetate synthase: thiH (AV940_00695).
4) 1-Deoxy-D-xylulose 5-phosphate + Iminoglycine + Thiocarboxy-[sulfur-carrier protein] => 2-[(2R,5Z)-2-Carboxy-4-methylthiazol-5(2H)-ylidene]ethyl phosphate. 1-Deoxy-D-xylulose 5-phosphate + Iminoglycine + Thiocarboxy-[sulfur-carrier protein] <=> 2-[(2R,5Z)-2-Carboxy-4-methylthiazol-5(2H)-ylidene]ethyl phosphate + Sulfur-carrier protein + 2 H2O (R10247, EC 2.8.1.10). Catalysed by thiazole synthase: AV940_00700.
5) 2-[(2R,5Z)-2-Carboxy-4-methylthiazol-5(2H)-ylidene]ethyl phosphate => 2-(2-Carboxy-4-methylthiazol-5-yl)ethyl phosphate. Reaction R09977. No gene is listed for this step.
6) New starting compound: Aminoimidazole ribotide => 4-Amino-2-methyl-5-(phosphooxymethyl)pyrimidine. Aminoimidazole ribotide + S-Adenosyl-L-methionine <=> 4-Amino-2-methyl-5-(phosphooxymethyl)pyrimidine + 5'-Deoxyadenosine + L-Methionine + Formate + CO (R03472, EC 4.1.99.17). Catalysed by phosphomethylpyrimidine synthase: AV940_00720.
7) 4-Amino-2-methyl-5-(phosphooxymethyl)pyrimidine => 4-Amino-5-hydroxymethyl-2-methylpyrimidine diphosphate. ATP + 4-Amino-2-methyl-5-(phosphooxymethyl)pyrimidine <=> ADP + 4-Amino-5-hydroxymethyl-2-methylpyrimidine diphosphate (R04509, EC 2.7.4.7). Catalysed by hydroxymethylpyrimidine kinase / phosphomethylpyrimidine kinase / thiamine-phosphate diphosphorylase: AV940_00715.
8) 4-Amino-5-hydroxymethyl-2-methylpyrimidine diphosphate + 2-(2-Carboxy-4-methylthiazol-5-yl)ethyl phosphate => Thiamin monophosphate. 4-Amino-5-hydroxymethyl-2-methylpyrimidine diphosphate + 2-(2-Carboxy-4-methylthiazol-5-yl)ethyl phosphate <=> Thiamin monophosphate + Diphosphate + CO2 (R10712, EC 2.5.1.3). Catalysed by hydroxymethylpyrimidine kinase / phosphomethylpyrimidine kinase / thiamine-phosphate diphosphorylase: AV940_00715.
9) Thiamin monophosphate => Thiamin diphosphate. ATP + Thiamin monophosphate <=> ADP + Thiamin diphosphate (R00617, EC 2.7.4.16). Catalysed by thiamine-monophosphate kinase: AV940_12830.

[Reaction sequence 2 (genes listed for only part of it)]
1) 5-(2-Hydroxyethyl)-4-methylthiazole => 4-Methyl-5-(2-phosphooxyethyl)thiazole. Reaction R04448. No gene is listed for this step.
2) New starting compound: 4-Amino-5-hydroxymethyl-2-methylpyrimidine => 4-Amino-2-methyl-5-(phosphooxymethyl)pyrimidine. ATP + 4-Amino-5-hydroxymethyl-2-methylpyrimidine <=> ADP + 4-Amino-2-methyl-5-(phosphooxymethyl)pyrimidine (R03471, EC 2.7.1.49). Catalysed by hydroxymethylpyrimidine kinase / phosphomethylpyrimidine kinase / thiamine-phosphate diphosphorylase: AV940_00715.
3) 4-Amino-2-methyl-5-(phosphooxymethyl)pyrimidine => 4-Amino-5-hydroxymethyl-2-methylpyrimidine diphosphate. Reaction R04509 (AV940_00715), as in step 7 of reaction sequence 1.
4) 4-Amino-5-hydroxymethyl-2-methylpyrimidine diphosphate + 4-Methyl-5-(2-phosphooxyethyl)thiazole => Thiamin monophosphate. 4-Amino-5-hydroxymethyl-2-methylpyrimidine diphosphate + 4-Methyl-5-(2-phosphooxyethyl)thiazole <=> Diphosphate + Thiamin monophosphate (R03223, EC 2.5.1.3). Catalysed by hydroxymethylpyrimidine kinase / phosphomethylpyrimidine kinase / thiamine-phosphate diphosphorylase: AV940_00715.

[Further reactions]
  Thiamin monophosphate => Thiamine. Thiamin monophosphate + H2O <=> Thiamine + Orthophosphate (R02135, EC 3.1.3.1, 3.1.3.100). Catalysed by alkaline phosphatase: AV940_13435, AV940_12025, AV940_12030; ribosome biogenesis GTPase / thiamine phosphate phosphatase: AV940_02305.
  Thiamin diphosphate => Thiamin monophosphate. Thiamin diphosphate + H2O <=> Thiamin monophosphate + Orthophosphate (R00615, EC 3.6.1.-). Catalysed by ribosome biogenesis GTPase / thiamine phosphate phosphatase: AV940_02305.
  Thiamin diphosphate => Thiamin triphosphate. Thiamin diphosphate + ADP <=> Thiamin triphosphate + AMP (R11319, EC 2.7.4.3). Catalysed by adenylate kinase: AV940_12610.
  D-Glyceraldehyde 3-phosphate + Pyruvate => 1-Deoxy-D-xylulose 5-phosphate. Pyruvate + D-Glyceraldehyde 3-phosphate <=> 1-Deoxy-D-xylulose 5-phosphate + CO2 (R05636, EC 2.2.1.7). Catalysed by 1-deoxy-D-xylulose-5-phosphate synthase: AV940_12820.
  [Enzyme]-cysteine + L-Cysteine => [Enzyme]-S-sulfanylcysteine. [Enzyme]-cysteine + L-Cysteine <=> [Enzyme]-S-sulfanylcysteine + L-Alanine (R07460, EC 2.8.1.7). Catalysed by cysteine desulfurase: AV940_00415, AV940_13305.

This pathway is Thiamine metabolism - Alteromonas sp. Mac2.
KEGG pathway alz00730
Class: Metabolism > Metabolism of cofactors and vitamins
